Organism: Enterococcus canintestini. Proteins placed by automatic annotation (unreviewed entries).

Sub-pathway: UDP-N-acetyl-alpha-D-glucosamine from N-acetyl-alpha-D-glucosamine 1-phosphate
Step 1 of 1: UDP-N-acetylglucosamine diphosphorylase (EC 2.7.7.23); glucosamine-1-phosphate N-acetyltransferase (EC 2.3.1.157). Genes: glmU (AKL21_03295, A0A267HT24)
  N-acetyl-alpha-D-glucosamine 1-phosphate + UTP + H(+) = UDP-N-acetyl-alpha-D-glucosamine + diphosphate [RHEA:13509]
  alpha-D-glucosamine 1-phosphate + acetyl-CoA = N-acetyl-alpha-D-glucosamine 1-phosphate + CoA + H(+) [RHEA:13725]

Pathway: UDP-N-acetyl-alpha-D-glucosamine biosynthesis (nucleotide-sugar biosynthesis) in Enterococcus canintestini.
